Metabolic network seed_Seed99287_12_796 of Salmonella typhimurium (strain LT2 / SGSC1412 / ATCC 700720): one group of reactions.

- (EX_cpd00067_e): H(+) [extracellular region] <=> H(+) [model boundary]
- (EX_cpd01171_e): galactitol [extracellular region] <=> galactitol [model boundary]
- (EX_cpd00222_e): D-gluconate [extracellular region] <=> D-gluconate [model boundary]
- (EX_cpd00053_e): L-glutamine [extracellular region] <=> L-glutamine [model boundary]
- (EX_cpd00080_e): sn-glycerol 3-phosphate [extracellular region] <=> sn-glycerol 3-phosphate [model boundary]
- (EX_cpd00540_e): glycine betaine [extracellular region] <=> glycine betaine [model boundary]
- (EX_cpd00100_e): glycerol [extracellular region] <=> glycerol [model boundary]
- (EX_cpd00033_e): glycine [extracellular region] <=> glycine [model boundary]
- (EX_cpd00531_e): Hg(2+) [extracellular region] <=> Hg(2+) [model boundary]
- (EX_cpd00119_e): L-histidine [extracellular region] <=> L-histidine [model boundary]
- (EX_cpd00322_e): L-isoleucine [extracellular region] <=> L-isoleucine [model boundary]
- (EX_cpd00205_e): K(+) [extracellular region] <=> K(+) [model boundary]
- (EX_cpd00159_e): (S)-lactate [extracellular region] <=> (S)-lactate [model boundary]
- (EX_cpd00637_e): D-methionine [extracellular region] <=> D-methionine [model boundary]
- (EX_cpd00060_e): L-methionine [extracellular region] <=> L-methionine [model boundary]
- (EX_cpd00254_e): Mg(2+) [extracellular region] <=> Mg(2+) [model boundary]
- (EX_cpd00030_e): Mn(2+) [extracellular region] <=> Mn(2+) [model boundary]
- (EX_cpd11574_e): molybdate [extracellular region] <=> molybdate [model boundary]
- glutaconyl-CoA decarboxylase (EX_cpd00971_e): Na(+) [extracellular region] <=> Na(+) [model boundary]
- (EX_cpd00075_e): nitrite [extracellular region] <=> nitrite [model boundary]
- (EX_cpd00013_e): NH4(+) [extracellular region] <=> NH4(+) [model boundary]
- (EX_cpd00244_e): Ni(2+) [extracellular region] <=> Ni(2+) [model boundary]
- (EX_cpd00355_e): beta-nicotinamide D-ribonucleotide [extracellular region] <=> beta-nicotinamide D-ribonucleotide [model boundary]
- (EX_cpd00209_e): nitrate [extracellular region] <=> nitrate [model boundary]
- (EX_cpd00007_e): O2 [extracellular region] <=> O2 [model boundary]
- (EX_cpd00064_e): L-ornithine [extracellular region] <=> L-ornithine [model boundary]
- (EX_cpd00180_e): oxalate [extracellular region] <=> oxalate [model boundary]
- (EX_cpd00066_e): L-phenylalanine [extracellular region] <=> L-phenylalanine [model boundary]
- (EX_cpd00644_e): (R)-pantothenate [extracellular region] <=> (R)-pantothenate [model boundary]
- (EX_cpd00012_e): diphosphate [extracellular region] <=> diphosphate [model boundary]
- (EX_cpd03343_e): 3-phenylpropanoate [extracellular region] <=> 3-phenylpropanoate [model boundary]
- (EX_cpd00118_e): putrescine [extracellular region] <=> putrescine [model boundary]
- (EX_cpd00105_e): D-ribose [extracellular region] <=> D-ribose [model boundary]
- (EX_cpd00588_e): D-sorbitol [extracellular region] <=> D-sorbitol [model boundary]
- (EX_cpd00054_e): L-serine [extracellular region] <=> L-serine [model boundary]
- (EX_cpd00048_e): sulfate [extracellular region] <=> sulfate [model boundary]
- (EX_cpd00264_e): spermidine [extracellular region] <=> spermidine [model boundary]
- (EX_cpd00036_e): succinate [extracellular region] <=> succinate [model boundary]
- (EX_cpd00666_e): (2R,3R)-tartrate [extracellular region] <=> (2R,3R)-tartrate [model boundary]
- (EX_cpd00210_e): taurine [extracellular region] <=> taurine [model boundary]
- (EX_cpd16654_e): tricarballylate [extracellular region] <=> tricarballylate [model boundary]
- (EX_cpd00184_e): thymidine [extracellular region] <=> thymidine [model boundary]
- (EX_cpd00161_e): L-threonine [extracellular region] <=> L-threonine [model boundary]
- (EX_cpd00441_e): trimethylamine [extracellular region] <=> trimethylamine [model boundary]
- (EX_cpd00268_e): thiosulfate [extracellular region] <=> thiosulfate [model boundary]
- (EX_cpd00156_e): L-valine [extracellular region] <=> L-valine [model boundary]
- (EX_cpd00309_e): xanthine [extracellular region] <=> xanthine [model boundary]
- (EX_cpd00154_e): D-xylose [extracellular region] <=> D-xylose [model boundary]
- (EX_cpd00034_e): Zn(2+) [extracellular region] <=> Zn(2+) [model boundary]
- (EX_cpd15584_e): methyl alpha-D-glucopyranoside [extracellular region] <=> methyl alpha-D-glucopyranoside [model boundary]
- (EX_cpd00797_e): (R)-3-hydroxybutanoate [extracellular region] <=> (R)-3-hydroxybutanoate [model boundary]
- (EX_cpd00224_e): L-arabinose [extracellular region] <=> L-arabinose [model boundary]
- (BIOMASS_EXT/EX_cpd11416_c): biomass [cytoplasm] <=> biomass [model boundary]
- (EX_cpd00489_e): 4-hydroxyphenylacetate [extracellular region] <=> 4-hydroxyphenylacetate [model boundary]
- (EX_cpd00176_e): 2-dehydro-3-deoxy-D-gluconate [extracellular region] <=> 2-dehydro-3-deoxy-D-gluconate [model boundary]
- (EX_cpd11582_e): Ala L Thr L [extracellular region] <=> Ala L Thr L [model boundary]
- (EX_cpd11586_e): Ala L glu L [extracellular region] <=> Ala L glu L [model boundary]
- (EX_cpd11583_e): L-alanyl-L-leucine [extracellular region] <=> L-alanyl-L-leucine [model boundary]
- (EX_cpd00764_e): (7R,8S)-7,8-diammoniononanoate [extracellular region] <=> (7R,8S)-7,8-diammoniononanoate [model boundary]
- (EX_cpd01912_e): beta-L-fucose 1-phosphate [extracellular region] <=> beta-L-fucose 1-phosphate [model boundary]
- (EX_cpd11581_e): Gly asn L [extracellular region] <=> Gly asn L [model boundary]
- (EX_cpd11592_e): Gly glu L [extracellular region] <=> Gly glu L [model boundary]
- (EX_cpd11588_e): Gly pro L [extracellular region] <=> Gly pro L [model boundary]
- (EX_cpd15585_e): Beta Methylglucoside [extracellular region] <=> Beta Methylglucoside [model boundary]
- (EX_cpd11590_e): Met L ala L [extracellular region] <=> Met L ala L [model boundary]
- (EX_cpd11576_e): L methionine R oxide [extracellular region] <=> L methionine R oxide [model boundary]
- (EX_cpd00280_e): beta-D-galacturonate [extracellular region] <=> beta-D-galacturonate [model boundary]
- (EX_cpd00870_e): 4-(trimethylamino)butanoate [extracellular region] <=> 4-(trimethylamino)butanoate [model boundary]
- (EX_cpd00023_e): L-glutamate [extracellular region] <=> L-glutamate [model boundary]
- (EX_cpd00138_e): D-mannose [extracellular region] <=> D-mannose [model boundary]
- (EX_cpd01914_e): L-methionine S-oxide [extracellular region] <=> L-methionine S-oxide [model boundary]
- (EX_cpd00314_e): D-mannitol [extracellular region] <=> D-mannitol [model boundary]
- (EX_cpd00009_e): phosphate [extracellular region] <=> phosphate [model boundary]
- (EX_cpd00129_e): L-proline [extracellular region] <=> L-proline [model boundary]
- (EX_cpd00396_e): L-rhamnopyranose [extracellular region] <=> L-rhamnopyranose [model boundary]
- (EX_cpd00811_e): trimethylamine N-oxide [extracellular region] <=> trimethylamine N-oxide [model boundary]
- (EX_cpd00073_e): urea [extracellular region] <=> urea [model boundary]
- (EX_cpd00305_e): thiamine [extracellular region] <=> thiamine [model boundary]
- (EX_cpd00082_e): D-fructose [extracellular region] <=> D-fructose [model boundary]
- (EX_cpd00106_e): fumarate [extracellular region] <=> fumarate [model boundary]
- (EX_cpd04097_e): Pb(2+) [extracellular region] <=> Pb(2+) [model boundary]
- (EX_cpd01981_e): 5-(methylsulfanyl)-D-ribose [extracellular region] <=> 5-(methylsulfanyl)-D-ribose [model boundary]
- (EX_cpd01242_e): 2-deoxy-D-ribose [extracellular region] <=> 2-deoxy-D-ribose [model boundary]
- (EX_cpd00164_e): D-glucuronate [extracellular region] <=> D-glucuronate [model boundary]
- (EX_cpd00311_e): guanosine [extracellular region] <=> guanosine [model boundary]
- (EX_cpd00121_e): myo-inositol [extracellular region] <=> myo-inositol [model boundary]
- (EX_cpd00246_e): inosine [extracellular region] <=> inosine [model boundary]
- (EX_cpd01329_e): alpha-maltohexaose [extracellular region] <=> alpha-maltohexaose [model boundary]
- (EX_cpd01262_e): alpha-maltotriose [extracellular region] <=> alpha-maltotriose [model boundary]
- (EX_cpd03198_e): melibiose [extracellular region] <=> melibiose [model boundary]
- (EX_cpd00794_e): alpha,alpha-trehalose [extracellular region] <=> alpha,alpha-trehalose [model boundary]
- (EX_cpd00249_e): uridine [extracellular region] <=> uridine [model boundary]
- (EX_cpd01217_e): xanthosine [extracellular region] <=> xanthosine [model boundary]
- (EX_cpd00182_e): adenosine [extracellular region] <=> adenosine [model boundary]
- (EX_cpd00367_e): cytidine [extracellular region] <=> cytidine [model boundary]
- (EX_cpd00108_e): D-galactose [extracellular region] <=> D-galactose [model boundary]
- (EX_cpd00226_e): hypoxanthine [extracellular region] <=> hypoxanthine [model boundary]
- (EX_cpd00079_e): D-glucose 6-phosphate [extracellular region] <=> D-glucose 6-phosphate [model boundary]
- (EX_cpd00235_e): alpha-D-mannose 6-phosphate [extracellular region] <=> alpha-D-mannose 6-phosphate [model boundary]
- (EX_cpd00122_e): N-acetyl-D-glucosamine [extracellular region] <=> N-acetyl-D-glucosamine [model boundary]
- (EX_cpd00573_e): L-idonate [extracellular region] <=> L-idonate [model boundary]
- (EX_cpd00130_e): (S)-malate [extracellular region] <=> (S)-malate [model boundary]
- (EX_cpd00069_e): L-tyrosine [extracellular region] <=> L-tyrosine [model boundary]
- (EX_cpd00092_e): Uracil [extracellular region] <=> Uracil [model boundary]
- (EX_cpd00059_e): L-ascorbate [extracellular region] <=> L-ascorbate [model boundary]
- (EX_cpd00681_e): unnamed compound MNXM1364761 (id of the beta release) [extracellular region] <=> unnamed compound MNXM1364761 (id of the beta release) [model boundary]
- (EX_cpd00609_e): D-glucarate [extracellular region] <=> D-glucarate [model boundary]
- (EX_cpd00065_e): L-tryptophan [extracellular region] <=> L-tryptophan [model boundary]
- (EX_cpd03724_e): ferrichrome [extracellular region] <=> ferrichrome [model boundary]
- (EX_cpd00652_e): galactarate [extracellular region] <=> galactarate [model boundary]
- (EX_cpd00039_e): L-lysine [extracellular region] <=> L-lysine [model boundary]
- (EX_cpd00635_e): Cbl [extracellular region] <=> Cbl [model boundary]
- (EX_cpd00107_e): L-leucine [extracellular region] <=> L-leucine [model boundary]
- (EX_cpd00179_e): D-maltose [extracellular region] <=> D-maltose [model boundary]
- (EX_cpd00027_e): D-glucose [extracellular region] <=> D-glucose [model boundary]
- (EX_cpd01092_e): allantoin [extracellular region] <=> allantoin [model boundary]
- (EX_cpd00041_e): L-aspartate [extracellular region] <=> L-aspartate [model boundary]
- (EX_cpd11589_e): glycyl-L-aspartate [extracellular region] <=> glycyl-L-aspartate [model boundary]
- (EX_cpd11580_e): glycyl-L-glutamine [extracellular region] <=> glycyl-L-glutamine [model boundary]
- (EX_cpd11591_e): glycyl-L-methionine [extracellular region] <=> glycyl-L-methionine [model boundary]
- (EX_cpd00281_e): 4-aminobutanoate [extracellular region] <=> 4-aminobutanoate [model boundary]
- (EX_cpd15378_e): 4-hydroxybenzyl alcohol [extracellular region] <=> 4-hydroxybenzyl alcohol [model boundary]
- (EX_cpd02233_e): (2-aminoethyl)phosphonate [extracellular region] <=> (2-aminoethyl)phosphonate [model boundary]
- (EX_cpd00024_e): 2-oxoglutarate [extracellular region] <=> 2-oxoglutarate [model boundary]
- (EX_cpd00117_e): D-alanine [extracellular region] <=> D-alanine [model boundary]
- (EX_cpd00035_e): L-alanine [extracellular region] <=> L-alanine [model boundary]
- (EX_cpd00051_e): L-arginine [extracellular region] <=> L-arginine [model boundary]
- (EX_cpd00104_e): biotin [extracellular region] <=> biotin [model boundary]
- (EX_cpd00063_e): Ca(2+) [extracellular region] <=> Ca(2+) [model boundary]
- (EX_cpd01012_e): Cd(2+) [extracellular region] <=> Cd(2+) [model boundary]
- (EX_cpd01017_e): L-cysteinylglycine [extracellular region] <=> L-cysteinylglycine [model boundary]
- (EX_cpd00137_e): citrate [extracellular region] <=> citrate [model boundary]
- (EX_cpd00158_e): D-cellobiose [extracellular region] <=> D-cellobiose [model boundary]
- (EX_cpd00099_e): chloride [extracellular region] <=> chloride [model boundary]
- (EX_cpd00011_e): CO2 [extracellular region] <=> CO2 [model boundary]
- (EX_cpd00149_e): Co(2+) [extracellular region] <=> Co(2+) [model boundary]
- (EX_cpd00266_e): (R)-carnitine [extracellular region] <=> (R)-carnitine [model boundary]
- (EX_cpd00307_e): cytosine [extracellular region] <=> cytosine [model boundary]
- (EX_cpd00058_e): Cu(2+) [extracellular region] <=> Cu(2+) [model boundary]
- (EX_cpd00438_e): 2'-deoxyadenosine [extracellular region] <=> 2'-deoxyadenosine [model boundary]
- (EX_cpd01155_e): cadaverine [extracellular region] <=> cadaverine [model boundary]
- (EX_cpd00654_e): 2'-deoxycytidine [extracellular region] <=> 2'-deoxycytidine [model boundary]
- (EX_cpd00277_e): 2'-deoxyguanosine [extracellular region] <=> 2'-deoxyguanosine [model boundary]
- (EX_cpd03279_e): 2'-deoxyinosine [extracellular region] <=> 2'-deoxyinosine [model boundary]
- (EX_cpd00550_e): D-serine [extracellular region] <=> D-serine [model boundary]
- (EX_cpd00412_e): 2'-deoxyuridine [extracellular region] <=> 2'-deoxyuridine [model boundary]
- (EX_cpd00162_e): ethanolamine [extracellular region] <=> ethanolamine [model boundary]
- (EX_cpd00363_e): ethanol [extracellular region] <=> ethanol [model boundary]
- (EX_cpd00001_e): H2O [extracellular region] <=> H2O [model boundary]
- (EX_cpd03847_e): tetradecanoate [extracellular region] <=> tetradecanoate [model boundary]
- (EX_cpd00214_e): hexadecanoate [extracellular region] <=> hexadecanoate [model boundary]
- (EX_cpd01080_e): octadecanoate [extracellular region] <=> octadecanoate [model boundary]
- (EX_cpd10515_e): Fe(2+) [extracellular region] <=> Fe(2+) [model boundary]
- (EX_cpd10516_e): Fe(3+) [extracellular region] <=> Fe(3+) [model boundary]
- (EX_cpd00378_e): formamide [extracellular region] <=> formamide [model boundary]
- (EX_cpd00047_e): formate [extracellular region] <=> formate [model boundary]
- (EX_cpd00507_e): sn-glycerol 3-phosphocholine [extracellular region] <=> sn-glycerol 3-phosphocholine [model boundary]
- (EX_cpd00653_e): D-galactonate [extracellular region] <=> D-galactonate [model boundary]
- (EX_cpd11585_e): L-alanylglycine [extracellular region] <=> L-alanylglycine [model boundary]
- (EX_cpd11593_e): L-alanyl-L-aspartate [extracellular region] <=> L-alanyl-L-aspartate [model boundary]
- (EX_cpd15605_e): Gly-Phe [extracellular region] <=> Gly-Phe [model boundary]
- (EX_cpd15603_e): Gly-Cys [extracellular region] <=> Gly-Cys [model boundary]
- (EX_cpd15606_e): Gly-Tyr [extracellular region] <=> Gly-Tyr [model boundary]
- (EX_cpd11587_e): L-alanyl-L-glutamine [extracellular region] <=> L-alanyl-L-glutamine [model boundary]
- (EX_cpd03424_e): Vitamin B12 [extracellular region] <=> Vitamin B12 [model boundary]
- (EX_cpd08305_e): Crotono-betaine [extracellular region] <=> Crotono-betaine [model boundary]
- (EX_cpd11584_e): L-alanyl-L-histidine [extracellular region] <=> L-alanyl-L-histidine [model boundary]
- (EX_cpd15604_e): glycyl-L-leucine [extracellular region] <=> glycyl-L-leucine [model boundary]
- (EX_cpd00423_e): Vitamin B12r [extracellular region] <=> Vitamin B12r [model boundary]

Group: exchange with the medium
